Chromatin organisation > post-translational histone modification > histone methylation > lysine methylation > COMPASS histone trimethylation complex
Physcomitrium patens, MapMan bin assignment (MapMan store resource 542)

Identifier: 12.3.1.1.1
Parent bin: Chromatin organisation > post-translational histone modification > histone methylation > lysine methylation
Child terms with annotated genes: Chromatin organisation > post-translational histone modification > histone methylation > lysine methylation > COMPASS histone trimethylation complex > component ASH2 (2); Chromatin organisation > post-translational histone modification > histone methylation > lysine methylation > COMPASS histone trimethylation complex > component RBL (2); Chromatin organisation > post-translational histone modification > histone methylation > lysine methylation > COMPASS histone trimethylation complex > component WDR5 (3); Chromatin organisation > post-translational histone modification > histone methylation > lysine methylation > COMPASS histone trimethylation complex > auxiliary component S2Lb (2)

Chromatin organisation > post-translational histone modification > histone methylation > lysine methylation > COMPASS histone trimethylation complex > component ASH2 (2):
- pp3c12_10080v3.1
- pp3c23_9320v3.1

Chromatin organisation > post-translational histone modification > histone methylation > lysine methylation > COMPASS histone trimethylation complex > component RBL (2):
pp3c12_14420v3.1, pp3c4_7580v3.1

Chromatin organisation > post-translational histone modification > histone methylation > lysine methylation > COMPASS histone trimethylation complex > component WDR5 (3):
pp3c10_4790v3.1 pp3c14_5700v3.1 pp3c2_20770v3.1

Chromatin organisation > post-translational histone modification > histone methylation > lysine methylation > COMPASS histone trimethylation complex > auxiliary component S2Lb (2):
- pp3c19_4130v3.1
- pp3c21_4780v3.1
